# RNA degradation - Methanosarcina flavescens
KEGG pathway mfz03018
Organism: Methanosarcina flavescens (Prokaryotes > Archaea > Methanobacteriota > Methanosarcina)
Genes are placed on KEGG's reference pathway by orthology. The organism may not use every step.
Class: Genetic Information Processing > Folding, sorting and degradation

The correct processing, quality control and turnover of cellular RNA molecules are critical to many aspects in the expression of genetic information. In eukaryotes, two major pathways of mRNA decay exist and both pathways are initiated by poly(A) shortening of the mRNA. In the 5' to 3' pathway, this is followed by decapping which then permits the 5' to 3' exonucleolytic degradation of transcripts. In the 3' to 5' pathway, the exosome, a large multisubunit complex, plays a key role. The exosome exists in archaeal cells, too. In bacteria, endoribonuclease E, a key enzyme involved in RNA decay and processing, organizes a protein complex called degradosome. RNase E or R interacts with the phosphate-dependent exoribonuclease polynucleotide phosphorylase, DEAD-box helicases, and additional factors in the RNA-degrading complex.

Genes
* AOB57_006000: RNA-binding protein [K07573]
* AOB57_000720: S1 RNA-binding domain-containing protein [K03679]
* AOB57_000710: exosome complex protein Rrp42 [K12589]
* AOB57_000715: exosome complex exonuclease Rrp41 [K11600]
* AOB57_013320: phosphopyruvate hydratase [K01689; EC 4.2.1.11]
* AOB57_003985: DEAD/DEAH box helicase [K05592; EC 5.6.2.7]
* recQ (AOB57_007435): DNA helicase RecQ [K03654; EC 5.6.2.4]
* AOB57_005345: RNase J family beta-CASP ribonuclease [K12574; EC 3.1.-.-]
* dnaK (AOB57_001310): molecular chaperone DnaK [K04043]
* groL (AOB57_004815): chaperonin GroEL [K04077; EC 5.6.1.7]
* ppk1 (AOB57_008665): polyphosphate kinase 1 [K00937; EC 2.7.4.1]
